Molybdopterin biosynthesis in Ferroplasma acidarmanus Fer1

Genome GCF_000152265.2 (Thermoplasmatota); 9 of 12 orthologous groups present.

- MoaA, GTP 3',8-cyclase MoaA (COG2896; EC 4.1.99.22): FACI_RS01120 (WP_009886247.1, 315 aa)
- MoaC, Molybdenum cofactor biosynthesis enzyme MoaC (COG0315; EC 4.6.1.17): FACI_RS08865 (WP_009887844.1, 146 aa)
- MoaE, Molybdopterin synthase catalytic subunit MoaE (COG0314; EC 2.8.1.12): FACI_RS01045 (WP_009886232.1, 136 aa)
- MoaD, Molybdopterin synthase sulfur carrier subunit MoaD (COG1977; EC 2.8.1.12): FACI_RS01125 (WP_009886248.1, 78 aa)
- MobA, Molybdopterin-guanine dinucleotide biosynthesis protein A (COG0746; EC 2.7.7.77): FACI_RS09525 (WP_009888105.1, 181 aa)
- MobB, Molybdopterin-guanine dinucleotide biosynthesis adapter protein (COG1763): FACI_RS09520 (WP_009888103.1, 152 aa)
- ThiF, Molybdopterin biosynthesis adenylyltransferase (COG0476; EC 2.7.7.80): FACI_RS04925 (WP_009887028.1, 257 aa)
- MoeA, Molybdopterin Mo-transferase (COG0303; EC 2.10.1.1): FACI_RS09530 (WP_009888111.1, 584 aa), FACI_RS09535 (WP_019841828.1, 409 aa)
- MoaB, Molybdopterin adenylyltransferase MoaB/MogA (COG0521; EC 2.7.7.75): FACI_RS08860 (WP_009887843.1, 156 aa)
Not found in this genome: ModA (COG0725), ModB (COG4149), ModC (COG4148)
